One subsystem of AGORA2 Leptotrichia shahii DSM 19757, a genome-scale metabolic model of Leptotrichia shahii DSM 19757, version 2.01: 11 reactions and 9 genes.
Reactions are grouped by the subsystem they have in other AGORA2 strains.

- N6-(1,2-Dicarboxyethyl)-AMP ⇌ AMP + Fumarate in the cytoplasm. adenylsuccinate lyase (EC 4.3.2.2), encoded by B031_RS0108270.
- (S)-2-[5-Amino-1-(5-phospho-D-ribosyl)imidazole-4-carboxamido]succinate ⇌ 5-Amino-1-(5-Phospho-D-ribosyl)imidazole-4-carboxamide + Fumarate in the cytoplasm. adenylosuccinate lyase (EC 4.3.2.2), encoded by B031_RS0108270.
- 10-Formyltetrahydrofolate + 5-Amino-1-(5-Phospho-D-ribosyl)imidazole-4-carboxamide ⇌ 5-Formamido-1-(5-phospho-D-ribosyl)imidazole-4-carboxamide + 5,6,7,8-Tetrahydrofolate in the cytoplasm. Phosphoribosylaminoimidazolecarboxamide Formyltransferase (EC 2.1.2.3), encoded by B031_RS0100585 and B031_RS0100585.
- H2O + IMP ⇌ 5-Formamido-1-(5-phospho-D-ribosyl)imidazole-4-carboxamide in the cytoplasm. IMP Cyclohydrolase (EC 2.1.2.3, 3.5.4.10), encoded by B031_RS0100585 and B031_RS0100585.
- L-glutamine + H2O + 5-Phospho-alpha-D-ribose 1-diphosphate → L-glutamate + Diphosphate + 5-Phospho-beta-D-ribosylamine in the cytoplasm. Glutamine Phosphoribosyldiphosphate Amidotransferase (EC 2.4.2.14), encoded by B031_RS0100480.
- ATP + Glycine + 5-Phospho-beta-D-ribosylamine → ADP + N1-(5-Phospho-D-ribosyl)glycinamide + H+ + phosphate in the cytoplasm. phosphoribosylglycinamide synthetase (EC 6.3.4.13), encoded by B031_RS0100625.
- 10-Formyltetrahydrofolate + N1-(5-Phospho-D-ribosyl)glycinamide → N2-Formyl-N1-(5-phospho-D-ribosyl)glycinamide + H+ + 5,6,7,8-Tetrahydrofolate in the cytoplasm. phosphoribosylglycinamide formyltransferase, irreversible (EC 2.1.2.2), encoded by B031_RS0100495.
- ATP + N2-Formyl-N1-(5-phospho-D-ribosyl)glycinamide + L-glutamine + H2O → ADP + 2-(Formamido)-N1-(5-phospho-D-ribosyl)acetamidine + L-glutamate + H+ + phosphate in the cytoplasm. Phosphoribosylformylglycinamidine Synthase (EC 6.3.5.3), encoded by unknown gene and B031_RS0100460 and B031_RS0100460.
- ATP + 2-(Formamido)-N1-(5-phospho-D-ribosyl)acetamidine → ADP + 5-amino-1-(5-phospho-D-ribosyl)imidazole + 2 H+ + phosphate in the cytoplasm. phosphoribosylaminoimidazole synthase (EC 6.3.3.1), encoded by B031_RS0100490.
- 5-amino-1-(5-phospho-D-ribosyl)imidazole + ATP + Bicarbonate → 5-amino-1-(5-phospho-D-ribosyl)imidazole-4-carboxylate + ADP + H+ + phosphate in the cytoplasm. Phosphoribosylaminoimidazole carboxylase (EC 4.1.1.21), encoded by unknown gene and B031_RS0100470.
- 5-amino-1-(5-phospho-D-ribosyl)imidazole-4-carboxylate + L-aspartate + ATP → (S)-2-[5-Amino-1-(5-phospho-D-ribosyl)imidazole-4-carboxamido]succinate + ADP + H+ + phosphate in the cytoplasm. phosphoribosylaminoimidazolesuccinocarboxamide synthase (EC 6.3.2.6), encoded by B031_RS0100475.

Subsystem: Purine synthesis